Tetrahydrofolylpolyglutamate biosynthesis in Emergomyces pasteurianus Ep9510

Class: Cofactor biosynthesis. Proteins placed by automatic annotation (unreviewed entries).

Member: tetrahydrofolate synthase (EC 6.3.2.17). Genes: AJ78_01271 (A0A1J9PR90), AJ78_00130 (A0A1J9PU56)
  (6S)-5,6,7,8-tetrahydrofolyl-(gamma-L-Glu)(n) + L-glutamate + ATP = (6S)-5,6,7,8-tetrahydrofolyl-(gamma-L-Glu)(n+1) + ADP + phosphate + H(+) [RHEA:10580]
Member: dihydrofolate synthase (EC 6.3.2.12). Genes: AJ78_05555 (A0A1J9PDJ1)
  7,8-dihydropteroate + L-glutamate + ATP = 7,8-dihydrofolate + ADP + phosphate + H(+) [RHEA:23584]
